Methionine salvage pathway

Organism: Canis familiaris
Source: Reactome R-CFA-1237112; GO: L-methionine salvage (GO:0071267)

Inferred computationally, by protein orthology, from the curated human pathway; names of forms and residue numbers follow that pathway's proteins.

Part of: Sulfur amino acid metabolism

References, PMID: 19946895, 18625006

Steps, following the curated links (steps without a link are placed after those that make their inputs):

1. MTA is cleaved and phosphorylated
Inputs: MTAD + Pi
Outputs: Ade + MTRIBP
Location: cytosol
Catalysed by: MTAP trimer, S-methyl-5-thioadenosine phosphorylase activity (EC 2.4.2.28)
Where:
  MTAD = 5'-S-methyl-5'-thioadenosine
  Ade = adenine
  MTRIBP = S-methyl-5-thio-alpha-D-ribose 1-phosphate(2-)
  MTAP trimer = complex of 3 MTAP
References, PMID: 3091600, 6785752, 22464254
Follows, from another pathway: Putrescine + dc-Adenosyl methionine => Spermidine + 5'-methylthioadenosine (in Metabolism of polyamines); dc-Adenosyl methionine + Spermidine => Spermine + 5'-methylthioadenosine (in Metabolism of polyamines)
Next: step 2

2. Methylthio-ribose-P => Methylthio-ribulose-P
Inputs: MTRIBP
Outputs: MTRIBUP
Location: cytosol
Catalysed by: MRI1, S-methyl-5-thioribose-1-phosphate isomerase activity (EC 5.3.1.23)
Where:
  MTRIBUP = S-methyl-5-thio-D-ribulose 1-phosphate(2-)
References, PMID: 19620624

3. Methylthio-ribulose-P => Methylthio-ribose-P
Inputs: MTRIBUP
Outputs: MTRIBP
Location: cytosol
Catalysed by: MRI1, S-methyl-5-thioribose-1-phosphate isomerase activity (EC 5.3.1.23)
References, PMID: 19620624

4. Acireductone is created
Inputs: H2O + 2,3-DMPP
Outputs: Pi + Acireductone
Location: cytosol
Catalysed by: E1:Mg++, acireductone synthase activity (EC 3.1.3.77)
Where:
  2,3-DMPP = 5-(methylsulfanyl)-2,3-dioxopentyl phosphate(2-)
  Acireductone = 1,2-dihydroxy-5-(methylthio)pent-1-en-3-one
  E1:Mg++ = complex of ENOPH1, Mg2+
References, PMID: 15843022
Next: step 5

5. Acireductone is oxidized to MOB
Inputs: O2 + Acireductone
Outputs: 4MTOBUTA + 2 H+ + HCOOH
Location: cytosol
Catalysed by: ARD:Fe++, acireductone dioxygenase [iron(II)-requiring] activity (EC 1.13.11.54)
Where:
  4MTOBUTA = 4-methylthio-2-oxobutanoate
  HCOOH = formate
  ARD:Fe++ = complex of ADI1, Fe2+
References, PMID: 17786183

Genes (4): ADI1, ENOPH1, MRI1, MTAP